Guanine degradation in Cavenderia fasciculata

Class: Purine metabolism. Proteins placed by automatic annotation (unreviewed entries).

Sub-pathway: xanthine from guanine
Step 1 of 1: guanine deaminase (EC 3.5.4.3). Genes: guaD (DFA_06750, F4Q263)
  guanine + H2O + H(+) = xanthine + NH4(+) [RHEA:14665]
